Pathway: Valine, leucine and isoleucine biosynthesis - Corynebacterium kalinowskii
KEGG pathway ckw00290
Organism: Corynebacterium kalinowskii (Prokaryotes > Bacteria > Actinomycetota > Corynebacterium)
The steps and any description are KEGG's general ones. This genome's genes are matched to them by orthology.
Class: Metabolism > Amino acid metabolism

Valine/isoleucine biosynthesis, pyruvate => valine / 2-oxobutanoate => isoleucine (module M00019, complete in this genome)
1. Pyruvate => (S)-2-Acetolactate. (S)-2-Acetolactate + CO2 <=> 2 Pyruvate (R00226, EC 2.2.1.6). Catalysed by acetolactate synthase I/II/III large subunit: ilvB (CKALI_04805); acetolactate synthase I/III small subunit: ilvH (CKALI_04810).
2. (S)-2-Acetolactate <=> 3-Hydroxy-3-methyl-2-oxobutanoic acid (R05071, EC 1.1.1.86). Catalysed by ketol-acid reductoisomerase: ilvC (CKALI_04815).
3. 3-Hydroxy-3-methyl-2-oxobutanoic acid <=> (R)-2,3-Dihydroxy-3-methylbutanoate. (R)-2,3-Dihydroxy-3-methylbutanoate + NADP+ <=> 3-Hydroxy-3-methyl-2-oxobutanoic acid + NADPH + H+ (R04440, EC 1.1.1.86). Catalysed by ketol-acid reductoisomerase: ilvC.
Alternative to steps 2-3: (S)-2-Acetolactate => (R)-2,3-Dihydroxy-3-methylbutanoate. (R)-2,3-Dihydroxy-3-methylbutanoate + NADP+ <=> (S)-2-Acetolactate + NADPH + H+ (R04439, EC 1.1.1.86). Catalysed by ketol-acid reductoisomerase: ilvC.
4. (R)-2,3-Dihydroxy-3-methylbutanoate => 3-Methyl-2-oxobutanoic acid. (R)-2,3-Dihydroxy-3-methylbutanoate <=> 3-Methyl-2-oxobutanoic acid + H2O (R04441, EC 4.2.1.9). Catalysed by dihydroxy-acid dehydratase: ilvD (CKALI_04795).
5. 3-Methyl-2-oxobutanoic acid => L-Valine. L-Valine + 2-Oxoglutarate <=> 3-Methyl-2-oxobutanoic acid + L-Glutamate (R01214, EC 2.6.1.42). Catalysed by branched-chain amino acid aminotransferase: ilvE (CKALI_04010).
6. New starting compound: 2-Oxobutanoate => (S)-2-Aceto-2-hydroxybutanoate. Pyruvate + 2-Oxobutanoate <=> (S)-2-Aceto-2-hydroxybutanoate + CO2 (R08648, EC 2.2.1.6). Catalysed by acetolactate synthase I/II/III large subunit: ilvB; acetolactate synthase I/III small subunit: ilvH.
7. (S)-2-Aceto-2-hydroxybutanoate <=> (R)-3-Hydroxy-3-methyl-2-oxopentanoate (R05069, EC 1.1.1.86). Catalysed by ketol-acid reductoisomerase: ilvC.
8. (R)-3-Hydroxy-3-methyl-2-oxopentanoate <=> (R)-2,3-Dihydroxy-3-methylpentanoate. (R)-2,3-Dihydroxy-3-methylpentanoate + NADP+ <=> (R)-3-Hydroxy-3-methyl-2-oxopentanoate + NADPH + H+ (R05068, EC 1.1.1.86). Catalysed by ketol-acid reductoisomerase: ilvC.
9. (R)-2,3-Dihydroxy-3-methylpentanoate => (S)-3-Methyl-2-oxopentanoic acid. (R)-2,3-Dihydroxy-3-methylpentanoate <=> (S)-3-Methyl-2-oxopentanoic acid + H2O (R05070, EC 4.2.1.9). Catalysed by dihydroxy-acid dehydratase: ilvD.
10. (S)-3-Methyl-2-oxopentanoic acid => L-Isoleucine. L-Isoleucine + 2-Oxoglutarate <=> (S)-3-Methyl-2-oxopentanoic acid + L-Glutamate (R02199, EC 2.6.1.42). Catalysed by branched-chain amino acid aminotransferase: ilvE.

Leucine biosynthesis, 2-oxoisovalerate => 2-oxoisocaproate (module M00432, complete in this genome)
1. 3-Methyl-2-oxobutanoic acid + Acetyl-CoA => alpha-Isopropylmalate. alpha-Isopropylmalate + CoA <=> Acetyl-CoA + 3-Methyl-2-oxobutanoic acid + H2O (R01213, EC 2.3.3.13). Catalysed by 2-isopropylmalate synthase: leuA (CKALI_11025).
2. alpha-Isopropylmalate <=> (2R,3S)-3-Isopropylmalate. alpha-Isopropylmalate <=> 2-Isopropylmaleate + H2O (R03968, EC 4.2.1.33). Catalysed by 3-isopropylmalate/(R)-2-methylmalate dehydratase large subunit: leuC (CKALI_04925); 3-isopropylmalate/(R)-2-methylmalate dehydratase small subunit: leuD (CKALI_04930). Then: (2R,3S)-3-Isopropylmalate <=> 2-Isopropylmaleate + H2O (R04001, EC 4.2.1.33). Catalysed by 3-isopropylmalate/(R)-2-methylmalate dehydratase large subunit: leuC; 3-isopropylmalate/(R)-2-methylmalate dehydratase small subunit: leuD.
3. (2R,3S)-3-Isopropylmalate => 4-Methyl-2-oxopentanoate. (2R,3S)-3-Isopropylmalate + NAD+ <=> (2S)-2-Isopropyl-3-oxosuccinate + NADH + H+ (R04426, EC 1.1.1.85). Catalysed by 3-isopropylmalate dehydrogenase: leuB (CKALI_04830). Then: 4-Methyl-2-oxopentanoate + CO2 <=> (2S)-2-Isopropyl-3-oxosuccinate (R01652). Non-enzymatic.

Isoleucine biosynthesis, pyruvate => 2-oxobutanoate (module M00535, partly present)
1. Pyruvate => (R)-2-Methylmalate. Reaction R07399. No gene is listed for this step.
2. (R)-2-Methylmalate => 2-Methylmaleate. (R)-2-Methylmalate <=> 2-Methylmaleate + H2O (R03896, EC 4.2.1.35). Catalysed by 3-isopropylmalate/(R)-2-methylmalate dehydratase large subunit: leuC; 3-isopropylmalate/(R)-2-methylmalate dehydratase small subunit: leuD.
3. 2-Methylmaleate => D-erythro-3-Methylmalate. 2-Methylmaleate + H2O <=> D-erythro-3-Methylmalate (R03898, EC 4.2.1.35). Catalysed by 3-isopropylmalate/(R)-2-methylmalate dehydratase large subunit: leuC; 3-isopropylmalate/(R)-2-methylmalate dehydratase small subunit: leuD.
4. D-erythro-3-Methylmalate => 2-Oxobutanoate. 2-Oxobutanoate + CO2 + NADH + H+ <=> D-erythro-3-Methylmalate + NAD+ (R00994, EC 1.1.1.85). Catalysed by 3-isopropylmalate dehydrogenase: leuB.

Further reactions
L-Threonine => 2-Oxobutanoate. L-Threonine <=> 2-Oxobutanoate + Ammonia (R00996, EC 4.3.1.19). Catalysed by threonine dehydratase: ilvA (CKALI_07500).
3-Methyl-2-oxobutanoic acid <=> L-Valine. L-Valine + Pyruvate <=> 3-Methyl-2-oxobutanoic acid + L-Alanine (R01215, EC 2.6.1.66). Catalysed by alanine-synthesizing transaminase: alaA (CKALI_01330).
L-Leucine <=> 4-Methyl-2-oxopentanoate. L-Leucine + 2-Oxoglutarate <=> 4-Methyl-2-oxopentanoate + L-Glutamate (R01090, EC 2.6.1.42). Catalysed by branched-chain amino acid aminotransferase: ilvE.

Modules complete in this genome
Valine/isoleucine biosynthesis, pyruvate => valine / 2-oxobutanoate => isoleucine (M00019)
Isoleucine biosynthesis, threonine => 2-oxobutanoate => isoleucine (M00570)
Leucine biosynthesis, 2-oxoisovalerate => 2-oxoisocaproate (M00432)
